Glutathione metabolism in Aerolutibacter ruishenii

Class: Sulfur metabolism. Proteins placed by automatic annotation (unreviewed entries).

Member: glutathione gamma-glutamate hydrolase (EC 3.4.19.13); gamma-glutamyltransferase (EC 2.3.2.2). Genes: IP93_00659 (A0A562M0M1)
  glutathione + H2O = L-cysteinylglycine + L-glutamate [RHEA:28807]
  an N-terminal (5-L-glutamyl)-[peptide] + an alpha-amino acid = 5-L-glutamyl amino acid + an N-terminal L-alpha-aminoacyl-[peptide] [RHEA:23904]
  an S-substituted glutathione + H2O = an S-substituted L-cysteinylglycine + L-glutamate [RHEA:59468]
Member: glutathione gamma-glutamate hydrolase (EC 3.4.19.13); gamma-glutamyltransferase (EC 2.3.2.2). Genes: IP93_01754 (A0A562LSP3)
  an S-substituted glutathione + H2O = an S-substituted L-cysteinylglycine + L-glutamate [RHEA:59468]
  an N-terminal (5-L-glutamyl)-[peptide] + an alpha-amino acid = 5-L-glutamyl amino acid + an N-terminal L-alpha-aminoacyl-[peptide] [RHEA:23904]
  glutathione + H2O = L-cysteinylglycine + L-glutamate [RHEA:28807]
